Pathway: Lysine degradation - Staphylococcus haemolyticus JCSC1435
KEGG pathway sha00310
Organism: Staphylococcus haemolyticus JCSC1435 (Prokaryotes > Bacteria > Bacilli > Staphylococcus)
Projected from a reference pathway through KEGG orthologs, so not all of it need apply to this organism.
Class: Metabolism > Amino acid metabolism

Reactions:
  5-Oxopentanoate <=> Glutarate. 5-Oxopentanoate + NAD+ + H2O <=> Glutarate + NADH + H+ (R02401, EC 1.2.1.20). Catalysed by succinate-semialdehyde dehydrogenase / glutarate-semialdehyde dehydrogenase: unnamed protein product (SH0214).
  Acetoacetyl-CoA => Acetyl-CoA. 2 Acetyl-CoA <=> CoA + Acetoacetyl-CoA (R00238, EC 2.3.1.9). Catalysed by acetyl-CoA C-acetyltransferase: mvaC (SH0510), SH2417.
  [Dihydrolipoyllysine-residue succinyltransferase] S-glutaryldihydrolipoyllysine => Glutaryl-CoA. Glutaryl-CoA + Enzyme N6-(dihydrolipoyl)lysine <=> CoA + [Dihydrolipoyllysine-residue succinyltransferase] S-glutaryldihydrolipoyllysine (R02571, EC 2.3.1.61). Catalysed by 2-oxoglutarate dehydrogenase E2 component (dihydrolipoamide succinyltransferase): odhB (SH1493).
  Enzyme N6-(dihydrolipoyl)lysine => Enzyme N6-(lipoyl)lysine. Enzyme N6-(dihydrolipoyl)lysine + NAD+ <=> Enzyme N6-(lipoyl)lysine + NADH + H+ (R07618, EC 1.8.1.4). Catalysed by dihydrolipoyl dehydrogenase: pdhD (SH1856), SH1397, unnamed protein product (SH0223), unnamed protein product (SH0227).
  D-Lysine <=> 6-Amino-2-oxohexanoate. D-Lysine + 2-Oxo acid <=> 6-Amino-2-oxohexanoate + D-Amino acid (R02851, EC 2.6.1.21). Catalysed by D-alanine transaminase: dat (SH1172).
  4-Trimethylammoniobutanal => 4-Trimethylammoniobutanoate. 4-Trimethylammoniobutanal + NAD+ + H2O <=> 4-Trimethylammoniobutanoate + NADH + H+ (R03283, EC 1.2.1.3). Catalysed by aldehyde dehydrogenase (NAD+): unnamed protein product (SH0913), aldA (SH0547).
